MapMan bin: External stimuli response > salinity > gibberellin-abscisic acid signalling pathways crosstalk > transcription factor (DELLA)
Species: Oryza sativa Japonica Group
Database: MapMan bin assignment (MapMan store resource 541)
Identifier: 26.6.2.1
Parent bin: External stimuli response > salinity > gibberellin-abscisic acid signalling pathways crosstalk

Genes assigned to this bin (2):
- LOC4325922 (DELLA protein SLN1)
- LOC4333860 (DELLA protein SLR1-like)
